Hydrogen sulfide biosynthesis in Gulbenkiania mobilis

Class: Sulfur metabolism. Proteins placed by automatic annotation (unreviewed entries).

Sub-pathway: sulfite from sulfate
Step 1 of 3: sulfate adenylyltransferase (EC 2.7.7.4). Genes: cysD (Ga0061063_1365, A0A0K6GV75), cysN (Ga0061063_1366, A0A0K6GVJ4)
  sulfate + ATP + H(+) = adenosine 5'-phosphosulfate + diphosphate [RHEA:18133]
